Organism: Helianthus annuus
Source: MapMan bin assignment (PLAZA 5.0)

Proton-translocating pyrophosphatase (5):
HanXRQChr16g0500291, HanXRQChr04g0098051, HanXRQChr10g0314301, HanXRQChr12g0357171, HanXRQChr09g0242721

Proton-translocating pyrophosphatase (1):
HanXRQChr05g0129041

MapMan bin: Solute transport > primary active transport > VHP PPase family
Identifier: 24.1.4
Parent bin: Solute transport > primary active transport
Child terms with annotated genes: Solute transport > primary active transport > VHP PPase family > proton-translocating pyrophosphatase (VHP1) (5); Solute transport > primary active transport > VHP PPase family > proton-translocating pyrophosphatase (VHP2) (1)
